Ubiquinone biosynthesis in Vibrio eleionomae

Class: Cofactor biosynthesis. Proteins placed by automatic annotation (unreviewed entries).

Member: chorismate lyase (EC 4.1.3.40). Genes: ubiC (F9817_14860, A0A7X4RV21)
  chorismate = 4-hydroxybenzoate + pyruvate [RHEA:16505]
Member: 4-hydroxybenzoate polyprenyltransferase (EC 2.5.1.39). Genes: ubiA (F9817_14855, A0A7X4LMG5)
  all-trans-octaprenyl diphosphate + 4-hydroxybenzoate = 4-hydroxy-3-(all-trans-octaprenyl)benzoate + diphosphate [RHEA:27782]
Member: 2-methoxy-6-polyprenyl-1,4-benzoquinol methylase (EC 2.1.1.201); demethylmenaquinone methyltransferase (EC 2.1.1.163). Genes: ubiE (F9817_04325, A0A7X4LIK8)
  a 2-methoxy-6-(all-trans-polyprenyl)benzene-1,4-diol + S-adenosyl-L-methionine = a 5-methoxy-2-methyl-3-(all-trans-polyprenyl)benzene-1,4-diol + S-adenosyl-L-homocysteine + H(+) [RHEA:28286]
  a 2-demethylmenaquinol + S-adenosyl-L-methionine = a menaquinol + S-adenosyl-L-homocysteine + H(+) [RHEA:42640]
Member: pyrrole-2-carboxylate decarboxylase (EC 4.1.1.93). Genes: F9817_06605 (A0A7X4LJ45)
  pyrrole-2-carboxylate + H(+) = 1H-pyrrole + CO2 [RHEA:31375]
  pyrrole-2-carboxylate + H2O = 1H-pyrrole + hydrogencarbonate [RHEA:31379]
Member: 3-demethylubiquinol 3-O-methyltransferase (EC 2.1.1.64); 2-polyprenyl-6-hydroxyphenol methylase (EC 2.1.1.222). Genes: ubiG (F9817_16515, A0A7X4LMR2)
  a 3-demethylubiquinol + S-adenosyl-L-methionine = a ubiquinol + S-adenosyl-L-homocysteine + H(+) [RHEA:44380]
  a 3-(all-trans-polyprenyl)benzene-1,2-diol + S-adenosyl-L-methionine = a 2-methoxy-6-(all-trans-polyprenyl)phenol + S-adenosyl-L-homocysteine + H(+) [RHEA:31411]
Other members. Genes: ubiB (F9817_04315, A0A7X4LI84), ubiJ (F9817_04320, A0A7X4LIA6), F9817_04650 (A0A7X4LIC6), ubiH (F9817_04645, A0A7X4LIF1), ubiV (F9817_05185, A0A7X4LIJ3), ubiU (F9817_05190, A0A7X4LIL1), F9817_10155 (A0A7X4LKG4), ubiD (F9817_13480, A0A7X4LLW9), ubiT (F9817_05200, A0A7X4RTA7), F9817_09565 (A0A7X4RUN0), F9817_14645 (A0A7X4RVS3), ubiK (F9817_18815, A0A7X4RWC0)
